A KEGG organism pathway
Organism: Rothia terrae (Prokaryotes > Bacteria > Actinomycetota > Rothia)
Projected from a reference pathway through KEGG orthologs, so not all of it need apply to this organism.

[Reaction sequence 1]
1) Acetyl-CoA <=> Acetyl phosphate. Acetyl-CoA + Orthophosphate <=> CoA + Acetyl phosphate (R00230, EC 2.3.1.8). Catalysed by phosphate acetyltransferase: pta (IDM49_00820).
2) Acetyl phosphate <=> Acetate. ATP + Acetate <=> ADP + Acetyl phosphate (R00315, EC 2.7.2.1). Catalysed by acetate kinase: IDM49_00815.

[Reaction sequence 2 (genes listed for only part of it)]
1) Acetyl-CoA => Pyruvate. Reaction R01196 or R10866. No gene is listed for this step.
2) Pyruvate => Phosphoenolpyruvate. Reaction R00199 or R00206. No gene is listed for this step.
3) Phosphoenolpyruvate => Oxaloacetate. Reaction R00345. No gene is listed for this step.
- Alternative to steps 2-3: Pyruvate => Oxaloacetate. ATP + Pyruvate + HCO3- <=> ADP + Orthophosphate + Oxaloacetate (R00344, EC 6.4.1.1). Catalysed by pyruvate carboxylase: IDM49_07645.
4) Oxaloacetate => (S)-Malate. (S)-Malate + NAD+ <=> Oxaloacetate + NADH + H+ (R00342, EC 1.1.1.37). Catalysed by malate dehydrogenase: IDM49_07340.
5) (S)-Malate <=> Fumarate. (S)-Malate <=> Fumarate + H2O (R01082, EC 4.2.1.2). Catalysed by fumarate hydratase, class II: IDM49_09030.
6) Fumarate <=> Succinate. Quinone + Succinate <=> Hydroquinone + Fumarate (R02164, EC 1.3.5.1). Catalysed by succinate dehydrogenase flavoprotein subunit: IDM49_09185, IDM49_10625; succinate dehydrogenase iron-sulfur subunit: IDM49_09180, IDM49_10620; succinate dehydrogenase cytochrome b subunit: sdhC (IDM49_09195), IDM49_10630; succinate dehydrogenase membrane anchor subunit: IDM49_09190.
7) Succinate => Succinyl-CoA. ATP + Succinate + CoA <=> ADP + Orthophosphate + Succinyl-CoA (R00405, EC 6.2.1.5). Catalysed by succinyl-CoA synthetase alpha subunit: sucD (IDM49_02200); succinyl-CoA synthetase beta subunit: sucC (IDM49_02195).
8) Succinyl-CoA => 2-Oxoglutarate. Reaction R01197. No gene is listed for this step.
9) 2-Oxoglutarate => Isocitrate. Isocitrate + NADP+ <=> 2-Oxoglutarate + CO2 + NADPH + H+ (R00267, EC 1.1.1.42). Catalysed by isocitrate dehydrogenase: IDM49_03875.
10) Isocitrate => cis-Aconitate. Isocitrate <=> cis-Aconitate + H2O (R01900, EC 4.2.1.3). Catalysed by aconitate hydratase: acnA (IDM49_07210).
11) cis-Aconitate => Citrate. Citrate <=> cis-Aconitate + H2O (R01325, EC 4.2.1.3). Catalysed by aconitate hydratase: acnA.
12) Citrate => (3S)-Citryl-CoA. Reaction R01322. No gene is listed for this step.
13) (3S)-Citryl-CoA => Oxaloacetate + Acetyl-CoA. Reaction R00354. No gene is listed for this step.

[Further reactions]
- Formate + Tetrahydrofolate => 10-Formyltetrahydrofolate. Tetrahydrofolate + Formate + ATP <=> ADP + Orthophosphate + 10-Formyltetrahydrofolate (R00943, EC 6.3.4.3). Catalysed by formate--tetrahydrofolate ligase: IDM49_06760.
- 10-Formyltetrahydrofolate => 5,10-Methenyltetrahydrofolate. 5,10-Methenyltetrahydrofolate + H2O <=> 10-Formyltetrahydrofolate + H+ (R01655, EC 3.5.4.9). Catalysed by methylenetetrahydrofolate dehydrogenase (NADP+) / methenyltetrahydrofolate cyclohydrolase: IDM49_09230.
- 5,10-Methenyltetrahydrofolate => 5,10-Methylenetetrahydrofolate. 5,10-Methylenetetrahydrofolate + NADP+ <=> 5,10-Methenyltetrahydrofolate + NADPH (R01220, EC 1.5.1.5). Catalysed by methylenetetrahydrofolate dehydrogenase (NADP+) / methenyltetrahydrofolate cyclohydrolase: IDM49_09230.
- Acetate => Acetyl-CoA. ATP + Acetate + CoA <=> AMP + Diphosphate + Acetyl-CoA (R00235, EC 6.2.1.1). Catalysed by acetyl-CoA synthetase: acs (IDM49_02480).

The pathway described above: Carbon fixation pathways in prokaryotes - Rothia terrae
KEGG pathway rter00720
Class: Metabolism > Energy metabolism

[Modules complete in this genome]
- Phosphate acetyltransferase-acetate kinase pathway, acetyl-CoA => acetate (M00579)
